Organism: Paenibacillus larvae subsp. larvae DSM 25430. Proteins placed by automatic annotation (unreviewed entries).

Sub-pathway: isocitrate from oxaloacetate
Step 1 of 2: citrate synthase (unknown stereospecificity) (EC 2.3.3.16); citrate (Si)-synthase (EC 2.3.3.1). Genes: citZ (ERIC2_c34250, V9WBA1)
  oxaloacetate + acetyl-CoA + H2O = citrate + CoA + H(+) [RHEA:16845]
Step 2 of 2: aconitate hydratase (EC 4.2.1.3); 2-methylisocitrate dehydratase (EC 4.2.1.99). Genes: acn (ERIC2_c07710, V9W653)
  citrate = D-threo-isocitrate [RHEA:10336]
  (2S,3R)-3-hydroxybutane-1,2,3-tricarboxylate = 2-methyl-cis-aconitate + H2O [RHEA:17941]

Sub-pathway: succinate from succinyl-CoA (ligase route)
Step 1 of 1: succinate--CoA ligase (ADP-forming) (EC 6.2.1.5); succinate--CoA ligase (GDP-forming) (EC 6.2.1.4). Genes: sucC (ERIC2_c21840, V9W4L9), sucD (ERIC2_c21830, V9W8F0)
  succinate + ATP + CoA = succinyl-CoA + ADP + phosphate [RHEA:17661]
  GTP + succinate + CoA = succinyl-CoA + GDP + phosphate [RHEA:22120]

Pathway: tricarboxylic acid cycle (carbohydrate metabolism) in Paenibacillus larvae subsp. larvae DSM 25430.
